Type III secretion system in Arenibacter algicola SMS7

Genome GCF_002234495.1 (Bacteroidota); 2 of 37 orthologous groups present.

- MltE, Lytic murein transglycosylase or regulatory protein (may contain LysM/invasin domain), includes type III secretion system proteins IagB/IpgF/YsaH (COG0741): AREALGSMS7_RS06995 (WP_232514070.1, 545 aa), AREALGSMS7_RS19260 (WP_093979624.1, 318 aa)
- YopM, Type III secretion system effector YopM, contains leucine-rich repeats (COG4886): AREALGSMS7_RS02485 (WP_093977119.1, 502 aa), AREALGSMS7_RS03445 (WP_157730655.1, 301 aa), AREALGSMS7_RS03450 (WP_093977276.1, 292 aa)
Not found in this genome: FlgN (COG3418), LcrH (COG6021), LcrQ (COG6030), SctA (COG6009), SctB (COG6010), SctD (COG6011), SctE (COG5613), SctF (COG6012), SctG (COG3126), SctI (COG6013), SctJ (COG4669), SctK (COG6014), SctL (COG1317), SctN (COG1157), SctO (COG6015), SctP (COG6016), SctQ (COG1886), SctR (COG4790), SctS (COG4794), SctT (COG4791), SctU (COG4792), SctV (COG4789), SctW (COG6017), SycN (COG6023), TyeA (COG6024), YlqH (COG2257), YopE (COG6025), YopH (COG5599), YopP (COG6026), YopR (COG6028), YopT (COG6029), YscB (COG6020), YscE (COG6019), YscG (COG6018), YscX (COG6022)
